Ihubacter sp. rT4E-8
====================

Carbohydrate-active enzymes of this genome, by CAZy family (locus or protein name [GenBank protein]).
Taxonomy ID: 3242369
Lineage: cellular organisms; Bacteria; Bacillati; Bacillota; Clostridia; Peptostreptococcales; Anaerovoracaceae; Ihubacter; unclassified Ihubacter
Glycoside Hydrolases (GH) in 11 proteins; GlycosylTransferases (GT) in 8 proteins; Carbohydrate Esterases (CE) in 1 proteins; Carbohydrate-Binding Modules (CBM) in 8 proteins

GH18 (1): ACPW7J_13675 [XRO65905.1]
GH23 (3): ACPW7J_03035 [XRO66653.1]; ACPW7J_03030 [XRO66652.1]; ACPW7J_13010 [XRO65785.1]
GH25 (3): ACPW7J_04640 [XRO66959.1]; ACPW7J_13650 [XRO65900.1]; ACPW7J_08010 [XRO64834.1]
GH73 (2): ACPW7J_02020 [XRO66455.1]; ACPW7J_08690 [XRO64966.1]
GHnc (1): ACPW7J_05580 [XRO67139.1]
GT2 (1): ACPW7J_00015 [XRO66071.1]
GT28 (2): ACPW7J_10070 (MurG) [XRO65214.1]; ACPW7J_07170 [XRO67433.1]
GT51 (2): ACPW7J_08625 [XRO64953.1]; ACPW7J_08125 (fragment) [XRO64856.1]
GT119 (3): ACPW7J_10075 [XRO65215.1]; ACPW7J_05210 [XRO67070.1]; ACPW7J_04075 [XRO66848.1]
CE4 (1): ACPW7J_10505 (PdaA) [XRO65297.1]
CBM2+GH5 (1): ACPW7J_06125 [XRO67247.1]
CBM12 (1): ACPW7J_13750 [XRO65919.1]
CBM50 (5): ACPW7J_13795 [XRO65928.1]; ACPW7J_07675 (YneA) [XRO64769.1]; ACPW7J_00525 [XRO66170.1]; ACPW7J_09760 [XRO65158.1]; ACPW7J_12830 [XRO65749.1]
CBM50+CBM50 (1): ACPW7J_07075 [XRO67414.1]